# Biosynthesis of various alkaloids - Acinetobacter nosocomialis
KEGG pathway ano00996
Organism: Acinetobacter nosocomialis (Prokaryotes > Bacteria > other Gammaproteobacteria > Acinetobacter)
The steps and any description are KEGG's general ones. This genome's genes are matched to them by orthology.
Class: Metabolism > Biosynthesis of other secondary metabolites

Reactions:
- Feruloyl-CoA => 4-Hydroxy-3-methoxyphenyl-beta-hydroxypropanoyl-CoA. Feruloyl-CoA + H2O <=> 4-Hydroxy-3-methoxyphenyl-beta-hydroxypropanoyl-CoA (R05772, EC 4.1.2.61). Catalysed by feruloyl-CoA hydratase/lyase: RR32_12615.
- 4-Hydroxy-3-methoxyphenyl-beta-hydroxypropanoyl-CoA <=> 4-Hydroxy-3-methoxy-benzaldehyde + Acetyl-CoA (R05773, EC 4.1.2.61). Catalysed by feruloyl-CoA hydratase/lyase: RR32_12615.
